Organism: Saccharum spontaneum
Source: MapMan bin assignment (PLAZA 5.0)

Glycolysis (120):
Sspon.01G0008700-1A, Sspon.01G0008700-2B, Sspon.01G0008700-3D, Sspon.01G0030410-1A, Sspon.01G0038060-1B, Sspon.01G0038060-1P, Sspon.01G0038060-2D, Sspon.02G0017180-1A, Sspon.02G0017180-2C, Sspon.02G0017180-3D, Sspon.02G0026610-2B, Sspon.02G0048950-1C, Sspon.02G0048950-2D, Sspon.02G0048960-1C, Sspon.03G0000790-1A, Sspon.03G0000790-2C, Sspon.03G0000790-3D, Sspon.03G0006890-1A, Sspon.03G0006890-1P, Sspon.03G0006890-2B, Sspon.03G0006890-2P, Sspon.03G0006890-3D, Sspon.03G0016650-1A, Sspon.03G0016650-1P, Sspon.03G0016650-2B,
Sspon.03G0016650-3C, Sspon.03G0016650-4D, Sspon.03G0020430-1A, Sspon.03G0020430-3C, Sspon.03G0020430-4D, Sspon.03G0022800-1A, Sspon.03G0022800-1P, Sspon.03G0022800-2B, Sspon.03G0022800-3C, Sspon.04G0004940-1A, Sspon.04G0004940-2B, Sspon.04G0004940-3D, Sspon.04G0008860-1A, Sspon.04G0012290-1A, Sspon.04G0012290-1T, Sspon.04G0012290-2B, Sspon.04G0012290-3C, Sspon.04G0012290-4D, Sspon.04G0013240-1A, Sspon.04G0013240-2B, Sspon.04G0017410-1A, Sspon.04G0017410-1P, Sspon.04G0017410-2B, Sspon.04G0017410-2P, Sspon.04G0017410-3C,
Sspon.04G0017410-3P, Sspon.04G0017410-4P, Sspon.04G0022540-1B, Sspon.04G0022540-2D, Sspon.04G0026540-1B, Sspon.04G0026540-2D, Sspon.05G0000820-1A, Sspon.05G0000820-1P, Sspon.05G0000820-2B, Sspon.05G0000820-2P, Sspon.05G0000820-3D, Sspon.05G0001250-1A, Sspon.05G0001250-2D, Sspon.05G0013800-1A, Sspon.05G0013800-2B, Sspon.05G0013800-3C, Sspon.05G0013800-4D, Sspon.06G0005670-1A, Sspon.06G0005670-2B, Sspon.06G0005670-3C, Sspon.06G0005670-4D, Sspon.06G0007580-1A, Sspon.06G0007580-1P, Sspon.06G0007580-2B, Sspon.06G0007580-3C,
Sspon.06G0007580-4D, Sspon.06G0009730-1A, Sspon.06G0009730-1P, Sspon.06G0009730-1T, Sspon.06G0009730-2B, Sspon.06G0009730-3C, Sspon.06G0009730-4D, Sspon.06G0012300-2B, Sspon.06G0023220-1B, Sspon.07G0010820-1A, Sspon.07G0010820-1P, Sspon.07G0010820-1T, Sspon.07G0010820-2B, Sspon.07G0010820-2P, Sspon.07G0010820-2T, Sspon.07G0010820-3D, Sspon.07G0010820-3P, Sspon.07G0011320-1A, Sspon.07G0011320-1T, Sspon.07G0011320-2C, Sspon.07G0011320-2T, Sspon.07G0011320-3D, Sspon.07G0013560-1A, Sspon.07G0013560-2B, Sspon.07G0013560-3C,
Sspon.07G0013560-4D, Sspon.07G0015240-2B, Sspon.08G0004160-2C, Sspon.08G0006060-2B, Sspon.08G0006060-3C, Sspon.08G0006070-1A, Sspon.08G0006070-2D, Sspon.08G0008950-1A, Sspon.08G0008950-2B, Sspon.08G0008950-3C, Sspon.08G0010790-1A, Sspon.08G0010790-2D, Sspon.08G0010800-1A, Sspon.08G0014830-1A, Sspon.08G0014830-2B, Sspon.08G0014830-3D, Sspon.08G0021760-1B, Sspon.08G0021760-2C, Sspon.08G0024340-1B, Sspon.08G0030770-1D

Pyruvate oxidation (29):
Sspon.01G0010570-2P, Sspon.04G0014970-4D, Sspon.01G0010570-1P, Sspon.04G0014970-2B, Sspon.01G0010570-1A, Sspon.02G0010620-4D, Sspon.03G0014960-1A, Sspon.04G0003870-4D, Sspon.03G0014960-2B, Sspon.01G0010570-3C, Sspon.02G0010620-1A, Sspon.04G0003870-2P, Sspon.04G0003870-3C, Sspon.02G0010620-2B, Sspon.01G0010570-2B, Sspon.02G0010620-3C, Sspon.06G0028560-1C, Sspon.04G0014970-3C, Sspon.04G0014970-1A, Sspon.04G0003870-1P, Sspon.02G0010620-2P, Sspon.04G0003870-2B, Sspon.02G0010620-1P, Sspon.01G0010570-4D, Sspon.03G0014960-1P,
Sspon.01G0010570-3P, Sspon.04G0003870-1A, Sspon.08G0027260-2D, Sspon.03G0014960-3C

Tricarboxylic acid cycle (95):
Sspon.05G0008810-1A Sspon.03G0014960-1A Sspon.03G0016690-1A Sspon.01G0026140-3C Sspon.03G0010210-1P Sspon.02G0015290-1A Sspon.06G0012980-3C Sspon.01G0009280-1P Sspon.02G0036640-1B Sspon.02G0058670-1D Sspon.06G0012470-4D Sspon.02G0007160-1A Sspon.02G0004530-2B Sspon.06G0012470-2B Sspon.04G0015990-1A Sspon.06G0014740-4D Sspon.07G0024410-3D Sspon.02G0015290-2B Sspon.01G0026140-4D Sspon.02G0007160-2C Sspon.08G0000180-1A Sspon.06G0014740-3C Sspon.01G0026140-2B Sspon.02G0004530-1A Sspon.03G0010210-1A
Sspon.01G0009280-1A Sspon.01G0020500-2C Sspon.05G0012790-1A Sspon.04G0008180-1P Sspon.02G0015290-4D Sspon.06G0023260-2C Sspon.03G0016690-3C Sspon.05G0012560-4D Sspon.05G0012790-4D Sspon.01G0002150-4D Sspon.02G0036640-2D Sspon.05G0012560-2B Sspon.01G0020930-2B Sspon.03G0040070-1C Sspon.04G0015990-2B Sspon.03G0014960-1P Sspon.02G0007170-2C Sspon.06G0023260-3D Sspon.01G0002150-2B Sspon.01G0020930-1A Sspon.03G0016690-2B Sspon.02G0015290-3C Sspon.01G0026140-1A Sspon.05G0004890-1A Sspon.03G0029880-3D
Sspon.04G0008180-4D Sspon.04G0008180-1A Sspon.03G0029880-1B Sspon.05G0012560-1A Sspon.05G0004840-2B Sspon.03G0016690-4D Sspon.03G0010210-3C Sspon.05G0012790-3C Sspon.01G0002150-1P Sspon.05G0015490-1A Sspon.04G0008180-3C Sspon.06G0012470-1A Sspon.06G0009770-4D Sspon.05G0027570-1B Sspon.04G0008180-2B Sspon.03G0014960-3C Sspon.06G0012970-2B Sspon.05G0012560-3C Sspon.05G0008810-3D Sspon.06G0014740-2B Sspon.05G0012790-2B Sspon.01G0002150-1A Sspon.01G0009260-1A Sspon.02G0004530-3C Sspon.06G0012970-3D
Sspon.06G0012470-3C Sspon.01G0020500-3D Sspon.07G0024410-2C Sspon.07G0030160-2D Sspon.05G0015490-2D Sspon.07G0024410-1B Sspon.01G0002150-3C Sspon.05G0004840-3D Sspon.06G0009790-1A Sspon.01G0029110-1P Sspon.02G0004530-4D Sspon.03G0014960-2B Sspon.01G0009280-2B Sspon.06G0012970-1A Sspon.06G0023260-1B Sspon.06G0023260-1P Sspon.02G0052170-1C Sspon.06G0014740-1A Sspon.03G0010210-2P Sspon.08G0000150-1A

Oxidative phosphorylation (302):
Sspon.02G0040510-1B, Sspon.01G0011390-3C, Sspon.04G0012920-2B, Sspon.01G0000940-2C, Sspon.04G0012920-1A, Sspon.01G0006110-3D, Sspon.04G0005220-4D, Sspon.02G0002260-2C, Sspon.01G0005540-3D, Sspon.02G0033380-2C, Sspon.03G0016220-3C, Sspon.01G0030710-4D, Sspon.02G0049760-1C, Sspon.04G0010610-3C, Sspon.03G0001790-1A, Sspon.07G0005520-2B, Sspon.01G0001800-3C, Sspon.02G0002260-1A, Sspon.06G0010780-1P, Sspon.03G0008800-3C, Sspon.01G0042010-2P, Sspon.04G0017850-3C, Sspon.01G0038790-2C, Sspon.01G0011390-1A, Sspon.03G0005330-2B,
Sspon.07G0003890-1A, Sspon.02G0019400-1A, Sspon.05G0003240-1A, Sspon.03G0007580-3C, Sspon.08G0011710-1A, Sspon.01G0014010-2B, Sspon.08G0001460-1A, Sspon.01G0038790-1B, Sspon.05G0020120-3D, Sspon.07G0000830-1A, Sspon.01G0006220-2B, Sspon.05G0003240-1P, Sspon.01G0001800-1P, Sspon.01G0014480-1A, Sspon.04G0017850-2B, Sspon.05G0020120-1A, Sspon.03G0007580-1A, Sspon.03G0007570-4D, Sspon.03G0012110-1A, Sspon.07G0002410-2B, Sspon.02G0007230-1A, Sspon.01G0042010-3D, Sspon.06G0024090-1B, Sspon.01G0011390-4D, Sspon.07G0000830-3D,
Sspon.01G0030710-3C, Sspon.02G0002200-1A, Sspon.06G0006030-1P, Sspon.08G0015570-1A, Sspon.03G0022830-2B, Sspon.06G0010790-2B, Sspon.03G0011500-3C, Sspon.01G0039120-3D, Sspon.06G0006030-4D, Sspon.03G0016220-2B, Sspon.01G0006220-1A, Sspon.01G0056450-1C, Sspon.04G0008480-4D, Sspon.05G0026170-3D, Sspon.04G0017850-1T, Sspon.06G0001580-3C, Sspon.03G0005850-2B, Sspon.06G0004340-3D, Sspon.03G0022790-1A, Sspon.04G0011390-3C, Sspon.01G0006220-1P, Sspon.03G0007570-3C, Sspon.04G0013090-3C, Sspon.01G0029340-1A, Sspon.04G0011390-4D,
Sspon.05G0004030-2B, Sspon.01G0039120-1P, Sspon.03G0032640-1B, Sspon.01G0039120-2C, Sspon.01G0029340-2D, Sspon.06G0001580-2B, Sspon.06G0001580-1P, Sspon.05G0015480-2D, Sspon.04G0026420-1B, Sspon.01G0035440-1P, Sspon.02G0007880-2B, Sspon.01G0006110-2P, Sspon.06G0004340-2C, Sspon.04G0011390-1A, Sspon.07G0000830-2B, Sspon.05G0004030-1A, Sspon.04G0026420-2D, Sspon.01G0000940-1A, Sspon.03G0008800-2B, Sspon.08G0015570-2D, Sspon.02G0007110-1A, Sspon.01G0027200-1A, Sspon.06G0024090-3D, Sspon.04G0022020-1B, Sspon.04G0010610-2B,
Sspon.02G0002260-1P, Sspon.07G0003890-3D, Sspon.01G0014010-3C, Sspon.07G0019000-1A, Sspon.03G0008800-2P, Sspon.03G0022790-2B, Sspon.02G0002180-2B, Sspon.05G0003240-2C, Sspon.02G0007230-3C, Sspon.03G0011500-2B, Sspon.02G0049760-2D, Sspon.01G0035440-1B, Sspon.01G0001690-4D, Sspon.06G0001580-1A, Sspon.04G0011780-2P, Sspon.07G0024460-1B, Sspon.01G0027200-3D, Sspon.06G0006030-1A, Sspon.01G0028350-1A, Sspon.04G0035140-1D, Sspon.03G0007580-2P, Sspon.03G0016260-2D, Sspon.07G0005520-3C, Sspon.01G0028990-1A, Sspon.03G0004430-3C,
Sspon.01G0028200-1A, Sspon.01G0001800-1T, Sspon.06G0010790-3D, Sspon.01G0014480-3D, Sspon.03G0032640-2C, Sspon.01G0041560-1B, Sspon.02G0002200-2B, Sspon.08G0011710-1P, Sspon.01G0001690-2B, Sspon.05G0004030-3C, Sspon.03G0022790-3C, Sspon.01G0006220-2P, Sspon.04G0008480-1A, Sspon.06G0000830-3C, Sspon.01G0035440-2D, Sspon.02G0043870-2C, Sspon.02G0002180-1A, Sspon.01G0011390-1P, Sspon.04G0032730-1C, Sspon.08G0003430-1A, Sspon.08G0015570-1T, Sspon.07G0005520-1P, Sspon.06G0027850-2C, Sspon.03G0007580-4D, Sspon.04G0032730-2D,
Sspon.07G0003890-2B, Sspon.07G0011920-3C, Sspon.01G0001800-1A, Sspon.03G0005850-3D, Sspon.05G0003240-3D, Sspon.04G0005220-3C, Sspon.06G0004770-1A, Sspon.02G0007110-1P, Sspon.03G0040040-1C, Sspon.07G0000670-1A, Sspon.03G0008800-3P, Sspon.04G0011390-2B, Sspon.07G0000670-3C, Sspon.02G0019400-3D, Sspon.03G0004430-2B, Sspon.04G0010610-4D, Sspon.05G0031350-2D, Sspon.01G0026900-1A, Sspon.02G0002180-3C, Sspon.04G0005220-1A, Sspon.02G0034490-3D, Sspon.07G0000670-2B, Sspon.06G0006030-3C, Sspon.01G0042010-1B, Sspon.02G0007230-2B,
Sspon.01G0027200-2C, Sspon.01G0030710-3P, Sspon.04G0017850-4D, Sspon.01G0041560-2C, Sspon.03G0046360-1D, Sspon.03G0004430-1A, Sspon.04G0013090-1A, Sspon.01G0011390-2B, Sspon.02G0019400-2B, Sspon.04G0013090-2B, Sspon.06G0004770-3D, Sspon.02G0007880-3D, Sspon.04G0008480-2B, Sspon.07G0005520-1A, Sspon.03G0001790-2D, Sspon.05G0026170-1B, Sspon.01G0002080-1A, Sspon.01G0042010-1P, Sspon.01G0047410-1B, Sspon.04G0035140-1P, Sspon.02G0034490-3P, Sspon.03G0016220-1A, Sspon.01G0038790-1P, Sspon.03G0031500-2D, Sspon.08G0017430-1B,
Sspon.01G0030710-2B, Sspon.07G0018990-1A, Sspon.01G0011390-2P, Sspon.07G0011920-2B, Sspon.06G0004340-1A, Sspon.04G0011780-1T, Sspon.01G0002080-2C, Sspon.07G0029100-1B, Sspon.01G0041470-2C, Sspon.07G0000670-4D, Sspon.04G0023330-1B, Sspon.04G0013090-1P, Sspon.01G0031490-2D, Sspon.08G0017430-2D, Sspon.03G0042090-1C, Sspon.07G0025750-1B, Sspon.06G0006030-2B, Sspon.03G0007580-2B, Sspon.07G0011920-1A, Sspon.08G0011710-2C, Sspon.01G0028990-2D, Sspon.02G0033380-1B, Sspon.04G0011780-1P, Sspon.01G0001800-2B, Sspon.06G0024090-2C,
Sspon.03G0008800-1A, Sspon.08G0003430-3C, Sspon.01G0026900-2C, Sspon.02G0007110-2C, Sspon.03G0005330-1A, Sspon.01G0006110-1A, Sspon.07G0000670-1P, Sspon.03G0007570-2B, Sspon.01G0020380-1A, Sspon.08G0003430-2B, Sspon.04G0017850-1A, Sspon.01G0039120-1B, Sspon.07G0011920-4D, Sspon.04G0005220-2B, Sspon.07G0002440-1A, Sspon.02G0040510-2C, Sspon.05G0026170-2C, Sspon.01G0005540-1A, Sspon.06G0010790-1A, Sspon.03G0007580-1P, Sspon.01G0041470-1B, Sspon.07G0000790-2C, Sspon.03G0031500-1B, Sspon.02G0005170-1P, Sspon.07G0018990-3D,
Sspon.01G0030710-1A, Sspon.05G0004030-1P, Sspon.06G0027850-3D, Sspon.05G0015480-1A, Sspon.01G0028180-1A, Sspon.04G0023330-2D, Sspon.05G0020120-2C, Sspon.02G0034490-2P, Sspon.03G0008800-4D, Sspon.01G0042010-2C, Sspon.07G0018990-2B, Sspon.07G0037340-1D, Sspon.07G0031810-1C, Sspon.01G0014480-2C, Sspon.02G0016980-4D, Sspon.04G0008480-3C, Sspon.07G0022310-1B, Sspon.01G0001800-4D, Sspon.06G0000830-1P, Sspon.05G0004030-4D, Sspon.01G0031500-1A, Sspon.04G0011780-2C, Sspon.08G0015570-1P, Sspon.06G0000830-1A, Sspon.06G0010790-1P,
Sspon.02G0005170-2B, Sspon.01G0030710-1P, Sspon.05G0031350-1T, Sspon.01G0001690-1A, Sspon.01G0030710-2P, Sspon.02G0033350-1B, Sspon.01G0041560-3D, Sspon.08G0003430-4D, Sspon.07G0022310-2D, Sspon.02G0005170-1A, Sspon.03G0011500-1A, Sspon.04G0010610-1A, Sspon.08G0003430-1P, Sspon.01G0039120-2P, Sspon.02G0034490-1P, Sspon.08G0011710-3D, Sspon.03G0005850-1A, Sspon.02G0007880-1A, Sspon.01G0005540-2B, Sspon.03G0011500-4D, Sspon.01G0056450-2D, Sspon.07G0025750-2D, Sspon.01G0001690-3C, Sspon.03G0007570-1A, Sspon.01G0006110-1P,
Sspon.01G0014010-1A, Sspon.06G0004770-2B

MapMan bin: Cellular respiration
Identifier: 2
Child terms with annotated genes: Cellular respiration > glycolysis (120); Cellular respiration > pyruvate oxidation (29); Cellular respiration > tricarboxylic acid cycle (95); Cellular respiration > oxidative phosphorylation (302)
